Organism: Theobroma cacao
Source: CocoaCyc enzyme list, placed on PMN pathways by enzyme name (computationally predicted pathway/genome database)

Reaction steps:
1. GMP + H2O => guanosine + phosphate (EC 3.1.3.5)
   no enzyme is linked to this step in the database
2. guanosine + H2O => D-ribofuranose + guanine (EC 3.2.2.1)
   no enzyme is linked to this step in the database
3. H+ + H2O + guanine => xanthine + ammonium (EC 3.5.4.3)
   enzyme: guanine deaminase, encoded by Thecc.05G289400
4. xanthine + NAD+ + H2O <=> urate + NADH + H+ (EC 1.17.1.4)
   enzyme: xanthine:NAD+ oxidoreductase, encoded by Thecc.09G231200, Thecc.09G231300
5. H+ + H2O + guanosine => ammonium + xanthosine (EC 3.5.4.15)
   no enzyme is linked to this step in the database
   follows step 1
6. xanthosine + H2O => D-ribofuranose + xanthine (EC 3.2.2.1)
   no enzyme is linked to this step in the database

Genes (3): Thecc.05G289400, Thecc.09G231200, Thecc.09G231300

This is the pathway superpathway of guanosine nucleotides degradation (plants)

Identifier: PWY-6595
Pathway class: Guanosine Nucleotide Degradation
Part of: purine nucleotides degradation I (plants)
Sub-pathways: guanosine nucleotides degradation II; guanosine nucleotides degradation I
Linked pathways: urate -> urate conversion to allantoin I
Evidence in the reference record: curator inference

Summary (from the reference record of this pathway):
In most plants, purine nucleotides are completely degraded to CO2 and ammonia via the ureides (S)-(+)-allantoin and allantoate. This degradation proceeds via the intermediates xanthine and urate. The initial step of GMP degradation is the conversion of GMP to guanosine, which can be degraded to xanthine in two ways (via guanine or xanthosine) depending on the order in which a deaminase and a nucleosidase act. Studies in tea leaves and cultured Catharanthus roseus cells showed that guanosine deaminase activity was much higher than that of guanine deaminase. It indicates the degradation pathway of GMP via xanthosine is likely to be the major route in this plant. However, the guanosine deaminase enzymatic activity has not been reported from other sources. Regardless of the exact steps leading to its formation, xanthine is converted to urate by xanthine dehydrogenase [PMID 14726515], and the latter is converted to (S)-(+)-allantoin as described in urate conversion to allantoin I. The plant pathway is very similar to that found in mammals. However, mammals do not have the enzyme guanosine deaminase (EC 3.5.4.15) [PMID 14725335] (see purine nucleotides degradation II (aerobic)).
